Methionine biosynthesis in Sulfolobus acidocaldarius DSM 639

Genome GCF_000012285.1 (Crenarchaeota); 4 of 10 orthologous groups present.

- ThrA, Homoserine dehydrogenase (COG0460; EC 1.1.1.3): SACI_RS07805 (WP_048054404.1, 304 aa)
  (1) L-homoserine + NAD(+) = L-aspartate 4-semialdehyde + NADH + H(+). (2) L-homoserine + NADP(+) = L-aspartate 4-semialdehyde + NADPH + H(+)
- MetC, Cystathionine gamma-synthase (COG0626; EC 2.5.1.48): SACI_RS04640 (WP_011277835.1, 373 aa)
  O-succinyl-L-homoserine + L-cysteine = L,L-cystathionine + succinate + H(+)
- MetE, Methionine synthase II (cobalamin-independent) (COG0620; EC 2.1.1.14): SACI_RS03960 (WP_011277696.1, 324 aa), SACI_RS03965 (WP_011277697.1, 339 aa)
  5-methyltetrahydropteroyltri-L-glutamate + L-homocysteine = tetrahydropteroyltri-L-glutamate + L-methionine
- MetK2, Archaeal S-adenosylmethionine synthetase (COG1812; EC 2.5.1.6): SACI_RS03820 (WP_011277670.1, 403 aa)
  L-methionine + ATP + H2O = S-adenosyl-L-methionine + phosphate + diphosphate
Not found in this genome: MetA (COG1897), MET2 (COG2021), MET17 (COG2873), MetH1 (COG0646), MetH2 (COG1410), MetK (COG0192)
